L-citrulline biosynthesis

Organism: Ricinus communis
Source: CastorbeanCyc enzyme list, placed on PMN pathways by enzyme name (computationally predicted pathway/genome database)

Steps:
1. L-glutamine + H2O => L-glutamate + ammonia + H+ (EC 3.5.1.38, 3.5.1.2; GLUTAMIN-RXN)
   enzyme: glutaminase, encoded by 28076.T000016, 55479.T000003, 28281.T000009, 30008.T000007, 30025.T000014, 30025.T000015, 30064.T000021, 30076.T000252, 30111.T000005, 29594.T000001, 30146.T000180, 30146.T000181, 29636.T000023, 29612.T000006, 29612.T000010, 30147.T000652, 30160.T000008, 30162.T000002, 29681.T000058, 29701.T000008, 29705.T000031, 30169.T000276, 29728.T000003, 30174.T000493, 29756.T000011, 29756.T000013, 29756.T000015, 29756.T000016, 29756.T000017, 29756.T000018, 29756.T000019, 29794.T000069, 30733.T000002
2. L-glutamate + ATP => γ-L-glutamyl 5-phosphate + ADP (EC 2.7.2.11; GLUTKIN-RXN)
   enzyme: glutamate 5-kinase, encoded by 30143.T000033, 30170.T000096, 30170.T000097
3. γ-L-glutamyl 5-phosphate + NADPH + H+ => L-glutamate 5-semialdehyde + phosphate + NADP+ (EC 1.2.1.41; GLUTSEMIALDEHYDROG-RXN)
   enzyme: glutamate-5-semialdehyde dehydrogenase, encoded by 30143.T000033, 30170.T000096, 30170.T000097
4. an electron-transfer quinone + L-proline [in] => an electron-transfer quinol + H+ [in] + (S)-1-pyrroline-5-carboxylate [in] (EC 1.5.5.2; RXN-14903; location: inner membrane (sensu Gram-negative Bacteria))
   enzyme: proline dehydrogenase, encoded by 51108.T000001, 30167.T000026
5. H+ + H2O + (S)-1-pyrroline-5-carboxylate <=> L-glutamate 5-semialdehyde (SPONTPRO-RXN; spontaneous)
6. L-glutamate + L-glutamate 5-semialdehyde => L-ornithine + 2-oxoglutarate (EC 2.6.1.13; ORNITHINE-GLU-AMINOTRANSFERASE-RXN)
   enzyme: ornithine aminotransferase, encoded by 29693.T000012, 36431.T000001, 37482.T000001
   follows step 3
7. H2O + L-arginine => urea + L-ornithine (EC 3.5.3.1; ARGINASE-RXN)
   enzyme: arginase, encoded by 30174.T000250
8. L-ornithine + carbamoyl phosphate <=> H+ + L-citrulline + phosphate (EC 2.1.3.3; ORNCARBAMTRANSFER-RXN)
   enzyme: ornithine carbamoyltransferase, encoded by 30170.T000483, 41640.T000001
   follows step 6

Genes (44): 28076.T000016, 55479.T000003, 28281.T000009, 30008.T000007, 30025.T000014, 30025.T000015, 30064.T000021, 30076.T000252, 30111.T000005, 29594.T000001, 30146.T000180, 30146.T000181, 29636.T000023, 29612.T000006, 29612.T000010, 30147.T000652, 30160.T000008, 30162.T000002, 29681.T000058, 29701.T000008, 29705.T000031, 30169.T000276, 29728.T000003, 30174.T000493, 29756.T000011, 29756.T000013, 29756.T000015, 29756.T000016, 29756.T000017, 29756.T000018, 29756.T000019, 29794.T000069, 30733.T000002, 30143.T000033, 30170.T000096, 30170.T000097, 51108.T000001, 30167.T000026, 29693.T000012, 36431.T000001, 37482.T000001, 30174.T000250, 30170.T000483, 41640.T000001

Identifier: CITRULBIO-PWY
Pathway class: L-citrulline Biosynthesis
Linked pathways: L-proline -> L-proline biosynthesis I; L-glutamine -> L-glutamine biosynthesis I
Evidence in the reference record: computational

Summary (from the reference record of this pathway):
General Information: L-citrulline is a non-standard amino acid that is not normally incorporated into proteins during protein synthesis. The name citrulline was coined in 1930 from Citrullus lanatus var lanatus, the Latin name of the watermelon, from which it was first isolated. Citrulline might be an import metabolite involved in the shuttling of nitrogen between the mitochondrion and chloroplast. The existence of an ornithine-citrulline shuttle has been speculated. This shuttle would allow the safe transport of the toxic metabolite ammonia in the form of amino acids. The ornithine-citrulline shuttle also provides a means for the transport of carbon dioxide from mitochondria to plastids [PMID 16143558]. L-ornithine is an important precursor in the biosynthesis of polyamines. Note on the pathway's relevance in Arabidopsis: To the best of our knowledge, the pathway presented here has not been confirmed although all the steps of which it is composed have enzymes associated to them (experimentally demonstrated or not). For this reason, we have kept this pathway in the database until further evidence proves or disprove its existence. In plants, the conversion of L-glutamate to L-glutamate-5-semialdehyde is catalyzed by a bifunctional enzyme, δ1-pyrroline-5-carboxylate synthetase, that has both γ-glutamyl kinase and γ-glutamyl phosphate reductase activities [PMID 9223347].
